Severe drought

Organism: Oryza sativa Indica Group
Source: Plant Reactome R-OSI-9928831

Inferred computationally, by protein orthology, from the curated rice pathway; names of forms and residue numbers follow that pathway's proteins.

Parent pathway: Flowering under drought stress

Steps (the source gives no order; links and order are inferred where one step's product is used by another):

1. Expression of RCN1
Outputs: BGIOSGA034481
Compartment: nucleoplasm
Activated by: Homologues of OsAREB8
Where:
  Homologues of OsAREB8 = any of BGIOSGA040605, BGIOSGA022536
Followed by: step 2

2. Translocation of RCN1
Equation: BGIOSGA034481 [nucleoplasm] -> BGIOSGA034481 [cytosol]
Followed by: step 3

3. Formation of RCN:14-3-3 tetramer
Equation: 2 BGIOSGA026944 + 2 BGIOSGA034481 -> RCN:14-3-3 tetramer
Compartment: cytosol
Where:
  RCN:14-3-3 tetramer = complex of 2 BGIOSGA026944, 2 BGIOSGA034481
Followed by: step 4

4. Translocation of RCN:14-3-3 tetramer
Equation: RCN:14-3-3 tetramer [cytosol] -> RCN:14-3-3 tetramer [nucleoplasm]
Followed by: step 5

5. Formation of florigen repression complex
Equation: RCN:14-3-3 tetramer + 2 phospho-BGIOSGA031176 -> Florigen repression complex
Compartment: nucleoplasm
Where:
  phospho-BGIOSGA031176: with phosphorylated residue
  Florigen repression complex = complex of RCN:14-3-3 tetramer, 2 phospho-BGIOSGA031176

6. Expression of ABF1
Outputs: BGIOSGA000430
Compartment: nucleoplasm
Followed by: step 8

7. Expression of WRKY104
Outputs: BGIOSGA034613
Compartment: nucleoplasm
Followed by: step 8

8. Expression of Ehd1
Outputs: BGIOSGA031750
Compartment: nucleoplasm
Inhibitors (-): BGIOSGA000430 | BGIOSGA034613

Genes (8): BGIOSGA000430, BGIOSGA022536, BGIOSGA026944, BGIOSGA031176, BGIOSGA031750, BGIOSGA034481, BGIOSGA034613, BGIOSGA040605